Propanoate degradation in Acidilobus saccharovorans 345-15

Class: Organic acid metabolism. Proteins placed by automatic annotation (unreviewed entries).

Member: methylisocitrate lyase (EC 4.1.3.30). Genes: prpB (ASAC_1190, D9Q2Q7)
  (2S,3R)-3-hydroxybutane-1,2,3-tricarboxylate = pyruvate + succinate [RHEA:16809]
